beta-Alanine metabolism - Faucicola osloensis
KEGG pathway mos00410
Organism: Faucicola osloensis (Prokaryotes > Bacteria > other Gammaproteobacteria > Faucicola)
Derived from the reference map by orthology, which does not show that the pathway is active here.
Class: Metabolism > Metabolism of other amino acids

## Reactions
Propenoyl-CoA <=> 3-Hydroxypropionyl-CoA. 3-Hydroxypropionyl-CoA <=> Propenoyl-CoA + H2O (R03045, EC 4.2.1.17). Catalysed by 3-hydroxyacyl-CoA dehydrogenase / enoyl-CoA hydratase / 3-hydroxybutyryl-CoA epimerase: AXE82_04785; 3-hydroxyacyl-CoA dehydrogenase / enoyl-CoA hydratase / 3-hydroxybutyryl-CoA epimerase / enoyl-CoA isomerase: fadB (AXE82_04480).
3-Oxopropanoate => Acetyl-CoA. 3-Oxopropanoate + CoA + NAD+ <=> Acetyl-CoA + CO2 + NADH + H+ (R00705, EC 1.2.1.18, 1.2.1.27). Catalysed by malonate-semialdehyde dehydrogenase (acetylating) / methylmalonate-semialdehyde dehydrogenase: AXE82_00495, AXE82_11580.
3-Oxopropanoate => Acetyl-CoA. 3-Oxopropanoate + CoA + NADP+ <=> Acetyl-CoA + CO2 + NADPH + H+ (R00706, EC 1.2.1.18). Catalysed by malonate-semialdehyde dehydrogenase (acetylating) / methylmalonate-semialdehyde dehydrogenase: AXE82_00495, AXE82_11580.
beta-Alanine <=> 3-Oxopropanoate. beta-Alanine + 2-Oxoglutarate <=> 3-Oxopropanoate + L-Glutamate (R00908, EC 2.6.1.55). Catalysed by taurine---2-oxoglutarate transaminase: AXE82_11585.
beta-Alanine => Pantothenate. ATP + (R)-Pantoate + beta-Alanine <=> AMP + Diphosphate + Pantothenate (R02473, EC 6.3.2.1). Catalysed by pantoate--beta-alanine ligase: panC (AXE82_07560).
L-Aspartate => beta-Alanine. L-Aspartate <=> beta-Alanine + CO2 (R00489, EC 4.1.1.11). Catalysed by aspartate 1-decarboxylase: AXE82_06250.
